Pathway: O-Antigen repeat unit biosynthesis - Paenibacillus swuensis
KEGG pathway pswu00542
Organism: Paenibacillus swuensis (Prokaryotes > Bacteria > Bacilli > Paenibacillus)
Projected from a reference pathway through KEGG orthologs, so not all of it need apply to this organism.
Only part of this genome's gene assignments is listed here.
Class: Metabolism > Glycan biosynthesis and metabolism

[Genes]
* SY83_10875: hypothetical protein [K02851; EC 2.7.8.33, 2.7.8.35]
